# Lipid metabolism > lipid degradation > phospholipase activities

Organism: Populus trichocarpa
Source: MapMan bin assignment (PLAZA 5.0)

Lipid metabolism > lipid degradation > phospholipase activities > phospholipase A1 activities (23):
LOC18094575, LOC18104349, LOC18105065, LOC18105067, LOC18105643, LOC18105644, LOC7453917, LOC7454324, LOC7462040, LOC7463837, LOC7467346, LOC7471654, LOC7471999, LOC7472317, LOC7475751, LOC7476344, LOC7476346, LOC7478864, LOC7489917, LOC7491900, LOC7494145, LOC7497244, Potri.009G051900

Lipid metabolism > lipid degradation > phospholipase activities > phospholipase A2 activities (35):
LOC7464678 LOC18111283 LOC18101188 LOC7476076 LOC18106604 LOC18108740 Potri.017G134200 LOC7483748 LOC7497613 LOC7485480 LOC7457871 LOC18106603 LOC7477960 LOC7484584 Potri.014G033500 LOC7482205 LOC18110583 LOC127904514 Potri.019G014390 LOC7480040 Potri.014G033600 Potri.012G049101 LOC7481802 LOC18104927 Potri.014G034000
LOC112324710 LOC18104924 LOC7470103 LOC7477953 LOC7479070 LOC127904515 LOC7468414 LOC7487163 LOC18108921 Potri.014G033900

Lipid metabolism > lipid degradation > phospholipase activities > phospholipase C activities (7):
LOC7493879 LOC7478536 LOC7463132 LOC7480121 LOC7468565 LOC7484478 LOC7475026

Lipid metabolism > lipid degradation > phospholipase activities > phospholipase D activities (15):
LOC18096711, LOC18096739, LOC18101895, LOC7468635, LOC7468855, LOC7470100, LOC7475119, LOC7477219, LOC7478921, LOC7483104, LOC7485622, LOC7490921, LOC7494030, LOC7496896, LOC7496922

Identifier: 5.7.2
Parent bin: Lipid metabolism > lipid degradation
Child terms with annotated genes: Lipid metabolism > lipid degradation > phospholipase activities > phospholipase A1 activities (23); Lipid metabolism > lipid degradation > phospholipase activities > phospholipase A2 activities (35); Lipid metabolism > lipid degradation > phospholipase activities > phospholipase C activities (7); Lipid metabolism > lipid degradation > phospholipase activities > phospholipase D activities (15)
